enterobacterial common antigen biosynthesis in Lelliottia amnigena
Subsystem of Lelliottia_amnigena_S3_bc3__testmultiplegenomes_RAST_fbamodel_SEED_model (TheMEMOLab/SalmonMicrobialGenomeAtlas_SMGA), a genome-scale metabolic model of Lelliottia amnigena. It holds 4 reactions and 5 genes.
The model file names no subsystems; reactions are grouped by the subsystem or pathway that their identifiers have in BiGG, VMH, KEGG or MetaCyc, so a group may be only a fragment of its pathway.

1. dTDP-4-amino-4,6-dideoxy-D-glucose acetyltransferase (rxn11409_c0), EC 2.3.1.-, 2.3.1.210
   Acetyl-CoA + dTDP-4-amino-4,6-dideoxy-D-galactose -> CoA + H+ + dTDP-4-acetamido-4,6-dideoxy-D-galactose  (cytosol_0)
   Genes: Lelliottia_amnigena_S3_bc3__testmultiplegenomes.RAST.CDS.2347

2. dTDP-N-4-acetamido-4,6-dideoxy-D-galactose transferase (rxn08023_c0), EC 2.4.1.-, 2.4.1.325
   dTDP-4-acetamido-4,6-dideoxy-D-galactose + Undecaprenyl-diphospho-N-acetylglucosamine-N-acetylmannosaminuronate <-> dTDP + Undecaprenyl-diphospho N-acetylglucosamine-N-acetylmannosaminuronate-N-acetamido-4,6-dideoxy-D-galactose  (cytosol_0)
   Genes: Lelliottia_amnigena_S3_bc3__testmultiplegenomes.RAST.CDS.2344 or Lelliottia_amnigena_S3_bc3__testmultiplegenomes.RAST.CDS.2343

3. UDP N acetyl D glucosamine undecaprenyl phosphate N acetyl D glucosamine phosphotransferase (rxn08040_c0), EC 2.7.8.33
   UDP-N-acetylglucosamine + Undecaprenylphosphate <-> UMP + Undecaprenyl diphospho N-acetyl-glucosamine  (cytosol_0)
   Genes: Lelliottia_amnigena_S3_bc3__testmultiplegenomes.RAST.CDS.2351

4. dTDP-4-amino-4,6-dideoxy-D-galactose:2-oxoglutarate aminotransferase (rxn03066_c0), EC 2.6.1.-, 2.6.1.33, 2.6.1.59
   2-Oxoglutarate + dTDP-4-amino-4,6-dideoxy-D-galactose <-> L-Glutamate + dTDP-4-oxo-6-deoxy-D-glucose  (cytosol_0)
   Genes: Lelliottia_amnigena_S3_bc3__testmultiplegenomes.RAST.CDS.2346

Genes: Lelliottia_amnigena_S3_bc3__testmultiplegenomes.RAST.CDS.2347, Lelliottia_amnigena_S3_bc3__testmultiplegenomes.RAST.CDS.2344, Lelliottia_amnigena_S3_bc3__testmultiplegenomes.RAST.CDS.2343, Lelliottia_amnigena_S3_bc3__testmultiplegenomes.RAST.CDS.2351, Lelliottia_amnigena_S3_bc3__testmultiplegenomes.RAST.CDS.2346